AGORA2 Actinomyces massiliensis F0489: Exchange/demand reaction
Organism: Actinomyces massiliensis F0489
127 reactions and 105 genes.

reaction | equation | compartment | EC | gene rule | PMID
DM_atp_c_: Demand for ATP, Cytosolic | ATP + H2O → ADP + H+ + phosphate | cytosol | - | - | -
dreplication: DNA replication | → DNA replication | cytosol | - | HMPREF1318_RS06390 and HMPREF1318_RS06395 and HMPREF1318_RS13490 and HMPREF1318_RS04855 and HMPREF1318_RS06305 and (HMPREF1318_RS07155 or HMPREF1318_RS03365 or HMPREF1318_RS03600) and HMPREF1318_RS01725 and HMPREF1318_RS12095 and unknown gene and HMPREF1318_RS04545 and (HMPREF1318_RS04790 or HMPREF1318_RS11665) and unknown gene and HMPREF1318_RS09320 and HMPREF1318_RS04505 and HMPREF1318_RS01185 and unknown genes and HMPREF1318_RS13470 and HMPREF1318_RS05560 and HMPREF1318_RS04500 and unknown gene and HMPREF1318_RS04540 and HMPREF1318_RS14655 | -
pbiosynthesis: Protein biosynthesis | → Protein biosynthesis | cytosol | - | HMPREF1318_RS05820 and HMPREF1318_RS01710 and HMPREF1318_RS00185 and HMPREF1318_RS07325 and unknown gene and HMPREF1318_RS00210 and HMPREF1318_RS00140 and HMPREF1318_RS01715 and HMPREF1318_RS00020 and HMPREF1318_RS00145 and unknown gene and HMPREF1318_RS11365 and HMPREF1318_RS13140 and HMPREF1318_RS06205 and unknown genes and HMPREF1318_RS00220 and HMPREF1318_RS10880 and HMPREF1318_RS02575 and HMPREF1318_RS00090 and HMPREF1318_RS00160 and unknown gene and HMPREF1318_RS00120 and HMPREF1318_RS00135 and HMPREF1318_RS02430 and HMPREF1318_RS02375 and HMPREF1318_RS02470 and HMPREF1318_RS07920 and HMPREF1318_RS01165 and HMPREF1318_RS12505 and HMPREF1318_RS00380 and (HMPREF1318_RS00845 or HMPREF1318_RS00255) and HMPREF1318_RS12500 and HMPREF1318_RS08810 and HMPREF1318_RS11260 and (HMPREF1318_RS00840 or HMPREF1318_RS14375) and HMPREF1318_RS00150 and HMPREF1318_RS09075 and HMPREF1318_RS11255 and HMPREF1318_RS00375 and HMPREF1318_RS14665 and unknown gene and HMPREF1318_RS00155 and HMPREF1318_RS04800 and HMPREF1318_RS03285 and HMPREF1318_RS06500 and HMPREF1318_RS00265 and HMPREF1318_RS00260 and (HMPREF1318_RS11175 or HMPREF1318_RS00825) and HMPREF1318_RS00195 and HMPREF1318_RS02380 and HMPREF1318_RS04795 and HMPREF1318_RS00170 and HMPREF1318_RS14420 and HMPREF1318_RS00215 and HMPREF1318_RS01585 and HMPREF1318_RS00165 and HMPREF1318_RS05870 and HMPREF1318_RS00130 and HMPREF1318_RS09465 and HMPREF1318_RS00085 and (HMPREF1318_RS00830 or HMPREF1318_RS10170) and HMPREF1318_RS01705 and HMPREF1318_RS08805 and HMPREF1318_RS00230 and HMPREF1318_RS00190 and HMPREF1318_RS05385 and (HMPREF1318_RS00200 or HMPREF1318_RS00835) and HMPREF1318_RS00225 and unknown gene and HMPREF1318_RS15040 and HMPREF1318_RS00125 and HMPREF1318_RS11820 and HMPREF1318_RS00205 and HMPREF1318_RS04785 and HMPREF1318_RS12265 and HMPREF1318_RS07320 | -
rtranscription: RNA transcription | → RNA transcription | cytosol | - | HMPREF1318_RS12660 and unknown genes and HMPREF1318_RS11210 and HMPREF1318_RS03295 and HMPREF1318_RS04550 and HMPREF1318_RS03240 and HMPREF1318_RS12495 and unknown gene and HMPREF1318_RS13540 and HMPREF1318_RS00270 and HMPREF1318_RS04620 and unknown gene | -
Boundary reactions, cytosol, leaves the system: 4-Hydroxy-benzyl alcohol; 5-deoxyribose; Hydroquinone; teichuronic acid (GlcA + GalNac, 45 repeating unit).
Boundary reactions, cytosol, both ways: 4,5-dihydroxy-2,3-pentanedione; Produced biomass; Peptidoglycan polymer (n-1 subunits).
Boundary reactions, extracellular space, both ways: meso-2,6-Diaminoheptanedioate; 4-hydroxybenzoate; Acetate; N-acetyl-D-glucosamine; Adenosylcobalamin; D-alanine; L-alanine; L-alanyl-L-aspartate; L-alanyl-L-glutamine; L-alanyl-L-glutamate; L-alanylglycine; L-alanyl-L-histidine; L-alanyl-L-leucine; L-alanyl-L-threonine; Allantoin; L-arabinose; Arbutin; L-arginine; L-asparagine; Biotin; calcium(2+); Cob(I)alamin; Cob(II)alamin; Cadmium; L-cysteinylglycine; Choline; Chloride; Carbon dioxide; Co2+; cytosine; Cu2+; Dextrin; Fe2+; Fe3+; Folate; Formate; D-Fructose; Fumarate; D-Galactose; galactitol; D-Glucosamine; D-glucose; L-glutamine; L-glutamate; Glycine; Glycyl-L-asparagine; Glycyl-L-aspartate; glycine betaine; Glycerol 3-phosphate; Gly-Cys; Glycyl-L-glutamine; Glycyl-L-glutamate; Glycylleucine; Glycyl-L-methionine; Glycylphenylalanine; Glycylproline; Glycyl-L-tyrosine; proton; Water; Hg2+; Hypoxanthine; L-isoleucine; myo-inositol; potassium; D-lactate; L-lactate; Lactulose; Lactose; L-leucine; L-lysine; Maltose; Maltohexaose; maltotriose; D-Mannose; D-Methionine; L-methionine; L-methionyl-L-alanine; L-methionine-R-sulfoxide; L-Methionine Sulfoxide; magnesium; Mn2+; D-Mannitol; Menaquinone 7; Nitrous oxide; Sodium; Ammonium; NMN; Nitric oxide; O2; octadecanoate (n-C18:0); Ornithine; Lead; Protoheme; hydrogenphosphate; Diphosphate; L-proline; Putrescine; D-ribose; Riboflavin; Salicin; D-glucitol; D-serine; L-serine; sulfate; Spermidine; Succinate; Sucrose; Thiamin; Trehalose; L-tryptophan; D-Turanose; L-tyrosine; uracil; L-valine; aldehydo-D-xylose; Zinc.

Genes: HMPREF1318_RS06390, HMPREF1318_RS06395, HMPREF1318_RS13490, HMPREF1318_RS04855, HMPREF1318_RS06305, HMPREF1318_RS07155, HMPREF1318_RS03365, HMPREF1318_RS03600, HMPREF1318_RS01725, HMPREF1318_RS12095, HMPREF1318_RS04545, HMPREF1318_RS04790, HMPREF1318_RS11665, HMPREF1318_RS09320, HMPREF1318_RS04505, HMPREF1318_RS01185, HMPREF1318_RS13470, HMPREF1318_RS05560, HMPREF1318_RS04500, HMPREF1318_RS04540, HMPREF1318_RS14655, HMPREF1318_RS05820, HMPREF1318_RS01710, HMPREF1318_RS00185, HMPREF1318_RS07325, HMPREF1318_RS00210, HMPREF1318_RS00140, HMPREF1318_RS01715, HMPREF1318_RS00020, HMPREF1318_RS00145, HMPREF1318_RS11365, HMPREF1318_RS13140, HMPREF1318_RS06205, HMPREF1318_RS00220, HMPREF1318_RS10880, HMPREF1318_RS02575, HMPREF1318_RS00090, HMPREF1318_RS00160, HMPREF1318_RS00120, HMPREF1318_RS00135, HMPREF1318_RS02430, HMPREF1318_RS02375, HMPREF1318_RS02470, HMPREF1318_RS07920, HMPREF1318_RS01165, HMPREF1318_RS12505, HMPREF1318_RS00380, HMPREF1318_RS00845, HMPREF1318_RS00255, HMPREF1318_RS12500, HMPREF1318_RS08810, HMPREF1318_RS11260, HMPREF1318_RS00840, HMPREF1318_RS14375, HMPREF1318_RS00150, HMPREF1318_RS09075, HMPREF1318_RS11255, HMPREF1318_RS00375, HMPREF1318_RS14665, HMPREF1318_RS00155, HMPREF1318_RS04800, HMPREF1318_RS03285, HMPREF1318_RS06500, HMPREF1318_RS00265, HMPREF1318_RS00260, HMPREF1318_RS11175, HMPREF1318_RS00825, HMPREF1318_RS00195, HMPREF1318_RS02380, HMPREF1318_RS04795, HMPREF1318_RS00170, HMPREF1318_RS14420, HMPREF1318_RS00215, HMPREF1318_RS01585, HMPREF1318_RS00165, HMPREF1318_RS05870, HMPREF1318_RS00130, HMPREF1318_RS09465, HMPREF1318_RS00085, HMPREF1318_RS00830, HMPREF1318_RS10170, HMPREF1318_RS01705, HMPREF1318_RS08805, HMPREF1318_RS00230, HMPREF1318_RS00190, HMPREF1318_RS05385, HMPREF1318_RS00200, HMPREF1318_RS00835, HMPREF1318_RS00225, HMPREF1318_RS15040, HMPREF1318_RS00125, HMPREF1318_RS11820, HMPREF1318_RS00205, HMPREF1318_RS04785, HMPREF1318_RS12265, HMPREF1318_RS07320, HMPREF1318_RS12660, HMPREF1318_RS11210, HMPREF1318_RS03295, HMPREF1318_RS04550, HMPREF1318_RS03240, HMPREF1318_RS12495, HMPREF1318_RS13540, HMPREF1318_RS00270, HMPREF1318_RS04620